# Hepatocellular carcinoma - Hyaena hyaena (striped hyena)
KEGG pathway hhv05225
Organism: Hyaena hyaena (striped hyena) (Eukaryotes > Animals > Mammals > Carnivora)
The steps and any description are KEGG's general ones. This genome's genes are matched to them by orthology.
Class: Human Diseases > Cancer: specific types

## Interactions and regulation (reference wiring, genes placed by orthology)
- Key: -> activation, -| inhibition, => induced expression, =| repressed expression, --- binding, -+- dissociation, ..> indirect effect, -/- lost interaction, ... state change.
- TGFA -> EGFR
- EGFR -> SHC1 group (SHC1, SHC2, SHC3, SHC4); PIK3CB group (PIK3CB, PIK3CD, PIK3CA, PIK3R1, PIK3R2, 120247089 [PIK3R1_2_3])
- EGFR -> PLCG1/PLCG2 (indirect effect)
- SHC1 group -> GRB2
- GRB2 -> SOS2/SOS1
- SOS2/SOS1 -> HRAS/KRAS/NRAS
- HRAS/KRAS/NRAS -> ARAF/BRAF/RAF1
- ARAF/BRAF/RAF1 -> MAP2K1/MAP2K2 (phosphorylation)
- MAP2K1/MAP2K2 -> MAPK1/MAPK3 (phosphorylation)
- PLCG1/PLCG2 -> D-myo-Inositol 1,4,5-trisphosphate; Diacylglycerol
- Diacylglycerol -> PRKCA/PRKCB/PRKCG
- PRKCA/PRKCB/PRKCG -> ELK1
- PIK3CB group -> Phosphatidylinositol-3,4,5-trisphosphate
- Phosphatidylinositol-3,4,5-trisphosphate -> AKT3/AKT2/AKT1
- AKT3/AKT2/AKT1 -> MTOR (indirect effect)
- AKT3/AKT2/AKT1 -| BAD
- BAD -| BCL2L1
- MTOR -> RPS6KB2/RPS6KB1
- Calcium cation -> PRKCA/PRKCB/PRKCG
- RB1 -/- E2F1/E2F2/E2F3
- IGF2/120226895 [IGF2] -> IGF1R
- IGF1R -> SHC1 group; PIK3CB group
- TERT -> DNA
- PTEN -/- Phosphatidylinositol-3,4,5-trisphosphate
- TP53 -/- CDKN1A; GADD45A/GADD45G/GADD45B; BAX; BAK1; DDB2; POLK
- CDKN2A -/- the complex of CDK4/CDK6 + CCND1
- the complex of CDK4/CDK6 + CCND1 phosphorylates RB1
- RB1 -+- E2F1/E2F2/E2F3
- TGFB1/TGFB2/TGFB3 -> the complex of TGFBR1 + TGFBR2
- the complex of TGFBR1 + TGFBR2 -/- SMAD2/SMAD3
- SMAD2/SMAD3 --- SMAD4
- WNT1 group (WNT1, WNT2, WNT2B, WNT3A, WNT3, WNT4, WNT5B, WNT5A, WNT6, WNT7B, WNT7A, WNT8A, WNT8B, WNT9A, WNT9B, WNT10B, WNT10A, WNT11, WNT16) -> the complex of LRP5/LRP6 + FZD1 group (FZD1, FZD7, FZD2, FZD3, FZD4, FZD8, FZD5, FZD6, FZD9, FZD10)
- FZD1 group -> DVL2/DVL3/DVL1
- DVL2/DVL3/DVL1 --- 120230551 [FRAT1]/120230549 [FRAT2]
- DVL2/DVL3/DVL1 -| GSK3B
- Superoxide -| KEAP1
- KEAP1 -| NFE2L2
- Acrolein -| KEAP1
- Hydroperoxyl radical -| KEAP1
- 4-Hydroxynonenal -| KEAP1
- the complex of AXIN1/AXIN2 + APC/APC2 + GSK3B -| the complex of CSNK1A1L/CSNK1A1/120222123 [CSNK1A] + CTNNB1 (phosphorylation)
- Hydrogen peroxide -| KEAP1
- Nitric oxide -| KEAP1
- CTNNB1 -> TCF7 group (TCF7, TCF7L1, TCF7L2, LEF1)
- TCF7 group => MYC; CCND1
- Hydroxyl radical -| KEAP1
- NFE2L2 => HMOX1; NQO1; MGST3 group (MGST3, GSTA4, GSTT2B, GSTO2, GSTO1, MGST1, MGST2, GSTP1, 120224690 [GST], 120224693 [GST], 120224698 [GST], 120225643 [GST], 120225652 [GST], 120225655 [GST], 120225657 [GST], 120227464 [GST], 120244498 [GST], 120244547 [GST], 120233937 [GSTP]); TXNRD3/TXNRD2/TXNRD1
- HGF/120221164 [HGF] -> MET
- MET -> GRB2; GAB1
- GAB1 -> PIK3CB group
- AKT3/AKT2/AKT1 -| BAD (phosphorylation)
- the complex of ARID1A/ARID1B + ACTB/ACTG1 + PHF10/DPF1/DPF3 + ACTL6A/ACTL6B + SMARCD3/SMARCD2/SMARCD1 + SMARCE1 group (SMARCE1, 120223552 [SMARCE1], 120224247 [SMARCE1], 120235522 [SMARCE1], 120235596 [SMARCE1]) --- the complex of SMARCB1 + SMARCC2/SMARCC1 + SMARCA2/SMARCA4
- the complex of SMARCB1 + SMARCC2/SMARCC1 + SMARCA2/SMARCA4 --- the complex of ARID2 + PBRM1 + SMARCE1 group + BRD7 + ACTB/ACTG1 + ACTL6A/ACTL6B + SMARCD3/SMARCD2/SMARCD1 + PHF10/DPF1/DPF3

## Genes
- WNT2 (120224618): protein Wnt-2 [K00182]
- WNT2B (120247131): protein Wnt-2b [K00182]
- WNT3A (120222424): protein Wnt-3a [K00312]
- WNT3 (120244272): proto-oncogene Wnt-3 [K00312]
- NQO1 (120223266): NAD(P)H dehydrogenase [quinone] 1 [K00355; EC 1.6.5.2]
- WNT4 (120232996): protein Wnt-4 isoform X1 [K00408]
- WNT5B (120234450): protein Wnt-5b [K00444]
- WNT5A (120248968): protein Wnt-5a isoform X1 [K00444]
- WNT6 (120232462): protein Wnt-6 [K00445]
- HMOX1 (120230746): heme oxygenase 1 [K00510; EC 1.14.14.18]
- WNT7B (120235209): protein Wnt-7b isoform X1 [K00572]
- WNT7A (120247152): protein Wnt-7a [K00572]
- WNT8A (120220758): LOW QUALITY PROTEIN: protein Wnt-8a [K00714]
- WNT8B (120243200): protein Wnt-8b [K00714]
- MGST3 (120223217): microsomal glutathione S-transferase 3 [K00799; EC 2.5.1.18]
- 120224690: glutathione S-transferase A2 [K00799; EC 2.5.1.18]
- 120224693: LOW QUALITY PROTEIN: glutathione S-transferase alpha-4-like [K00799; EC 2.5.1.18]
- GSTA4 (120224696): glutathione S-transferase A4 [K00799; EC 2.5.1.18]
- 120224698: glutathione S-transferase-like isoform X1 [K00799; EC 2.5.1.18]
- 120225643: glutathione S-transferase theta-3-like [K00799; EC 2.5.1.18]
- GSTT2B (120225648): LOW QUALITY PROTEIN: glutathione S-transferase theta-2B [K00799; EC 2.5.1.18]
- 120225652: glutathione S-transferase theta-1 [K00799; EC 2.5.1.18]
- 120225655: glutathione S-transferase theta-1-like isoform X1 [K00799; EC 2.5.1.18]
- 120225657: glutathione S-transferase theta-4-like [K00799; EC 2.5.1.18]
- 120227464: glutathione S-transferase-like [K00799; EC 2.5.1.18]
- GSTO2 (120239605): glutathione S-transferase omega-2 isoform X1 [K00799; EC 2.5.1.18]
- GSTO1 (120239606): glutathione S-transferase omega-1 [K00799; EC 2.5.1.18]
- MGST1 (120240071): microsomal glutathione S-transferase 1 [K00799; EC 2.5.1.18]
- MGST2 (120243135): microsomal glutathione S-transferase 2 [K00799; EC 2.5.1.18]
- 120244498: glutathione S-transferase Mu 3 [K00799; EC 2.5.1.18]
- 120244547: glutathione S-transferase Mu 1 isoform X1 [K00799; EC 2.5.1.18]
- PIK3CB (120220979): phosphatidylinositol 4,5-bisphosphate 3-kinase catalytic subunit beta isoform [K00922; EC 2.7.1.153]
- PIK3CD (120233608): phosphatidylinositol 4,5-bisphosphate 3-kinase catalytic subunit delta isoform isoform X1 [K00922; EC 2.7.1.153]
- PIK3CA (120246696): phosphatidylinositol 4,5-bisphosphate 3-kinase catalytic subunit alpha isoform [K00922; EC 2.7.1.153]
- WNT9A (120222452): protein Wnt-9a [K01064]
- WNT9B (120244261): protein Wnt-9b [K01064]
- PTEN (120235953): phosphatidylinositol 3,4,5-trisphosphate 3-phosphatase and dual-specificity protein phosphatase PTEN [K01110; EC 3.1.3.16, 3.1.3.48, 3.1.3.67]
- PLCG1 (120228585): 1-phosphatidylinositol 4,5-bisphosphate phosphodiesterase gamma-1 isoform X1 [K01116; EC 3.1.4.11]
- WNT10B (120223019): protein Wnt-10b [K01357]
- WNT10A (120232455): protein Wnt-10a [K01357]
- WNT11 (120229583): protein Wnt-11 [K01384]
- WNT16 (120224601): protein Wnt-16 [K01558]
- APC (120236758): adenomatous polyposis coli protein isoform X1 [K02085]
- APC2 (120242387): adenomatous polyposis coli protein 2 isoform X1 [K02085]
- CDK4 (120248012): cyclin-dependent kinase 4 [K02089; EC 2.7.11.22]
- CDK6 (120247482): cyclin-dependent kinase 6 [K02091; EC 2.7.11.22]
- CTNNB1 (120230647): catenin beta-1 [K02105]
- AXIN1 (120225169): axin-1 isoform X1 [K02157]
- BAD (120240137): bcl2-associated agonist of cell death [K02158]
- BAX (120243716): apoptosis regulator BAX isoform X1 [K02159]
- FZD2 (120222268): frizzled-2 [K02235]
- FZD3 (120220149): frizzled-3 isoform X1 [K02329]
- DVL2 (120231441): segment polarity protein dishevelled homolog DVL-2 isoform X1 [K02353]
- DVL3 (120238099): segment polarity protein dishevelled homolog DVL-3 [K02353]
- DVL1 (120242533): segment polarity protein dishevelled homolog DVL-1 isoform X1 [K02353]
- FZD4 (120246706): frizzled-4 [K02354]
- FZD8 (120225614): frizzled-8 [K02375]
- FZD5 (120237396): frizzled-5 [K02375]
- FZD6 (120232875): frizzled-6 isoform X1 [K02376]
- FZD1 (120243796): frizzled-1 [K02432]
- FZD7 (120248935): frizzled-7 isoform X1 [K02432]
- TCF7 (120238500): transcription factor 7 isoform X1 [K02620]
- PIK3R1 (120219997): phosphatidylinositol 3-kinase regulatory subunit alpha isoform X1 [K02649]
- PIK3R2 (120239233): phosphatidylinositol 3-kinase regulatory subunit beta [K02649]
- 120247089: phosphoinositide-3-kinase regulatory subunit alpha/beta/delta [K02649]
- PRKCA (120234190): protein kinase C alpha type [K02677; EC 2.7.11.13]
- HRAS (120223392): GTPase HRas isoform X1 [K02833]
- FZD9 (120239316): frizzled-9 [K02842]
- FZD10 (120243450): frizzled-10 [K02842]
- LRP5 (120233899): low-density lipoprotein receptor-related protein 5 [K03068]
- LRP6 (120236875): low-density lipoprotein receptor-related protein 6 [K03068]
- 120230551: proto-oncogene FRAT1-like [K03069]
- GSK3B (120242922): glycogen synthase kinase-3 beta isoform X1 [K03083; EC 2.7.11.26]
- 120230549: GSK-3-binding protein FRAT2-like [K03096]
- SOS2 (120220282): son of sevenless homolog 2 isoform X1 [K03099]
- SOS1 (120244628): son of sevenless homolog 1 isoform X1 [K03099]
- WNT1 (120223020): proto-oncogene Wnt-1 [K03209]
- POLK (120240722): DNA polymerase kappa isoform X1 [K03511; EC 2.7.7.7]
- EGFR (120238884): epidermal growth factor receptor isoform X1 [K04361; EC 2.7.10.1]
- GRB2 (120228194): growth factor receptor-bound protein 2 [K04364]
- BRAF (120232948): serine/threonine-protein kinase B-raf isoform X1 [K04365; EC 2.7.11.1]
- RAF1 (120231327): RAF proto-oncogene serine/threonine-protein kinase isoform X1 [K04366; EC 2.7.11.1]
- MAP2K1 (120221655): dual specificity mitogen-activated protein kinase kinase 1 [K04368; EC 2.7.12.2]
- MAP2K2 (120242086): dual specificity mitogen-activated protein kinase kinase 2 [K04369; EC 2.7.12.2]
- MAPK1 (120238830): mitogen-activated protein kinase 1 isoform X1 [K04371; EC 2.7.11.24]
- MAPK3 (120242212): mitogen-activated protein kinase 3 isoform X1 [K04371; EC 2.7.11.24]
- ELK1 (120219889): ETS domain-containing protein Elk-1 [K04375]
- MYC (120240874): myc proto-oncogene protein [K04377]
- AXIN2 (120234189): axin-2 [K04385]
- TGFBR2 (120224680): TGF-beta receptor type-2 [K04388; EC 2.7.11.30]
- GADD45A (120232638): growth arrest and DNA damage-inducible protein GADD45 alpha [K04402]
- GADD45G (120237943): growth arrest and DNA damage-inducible protein GADD45 gamma [K04402]
- GADD45B (120242325): growth arrest and DNA damage-inducible protein GADD45 beta [K04402]
- TP53 (120231386): cellular tumor antigen p53 isoform X1 [K04451]
- AKT3 (120235277): RAC-gamma serine/threonine-protein kinase [K04456; EC 2.7.11.1]
- AKT2 (120244696): RAC-beta serine/threonine-protein kinase [K04456; EC 2.7.11.1]
- AKT1 (120247774): RAC-alpha serine/threonine-protein kinase [K04456; EC 2.7.11.1]
- TCF7L1 (120220478): transcription factor 7-like 1 isoform X1 [K04490]
- TCF7L2 (120235337): transcription factor 7-like 2 isoform X1 [K04491]
- LEF1 (120236146): lymphoid enhancer-binding factor 1 isoform X1 [K04492]
- SMAD2 (120229672): mothers against decapentaplegic homolog 2 isoform X1 [K04500]
- SMAD4 (120229684): mothers against decapentaplegic homolog 4 [K04501]
- CCND1 (120233874): G1/S-specific cyclin-D1 [K04503]
- BCL2L1 (120235381): bcl-2-like protein 1 [K04570]
- TGFBR1 (120233513): TGF-beta receptor type-1 isoform X1 [K04674; EC 2.7.11.30]
- RPS6KB2 (120233932): ribosomal protein S6 kinase beta-2 isoform X1 [K04688; EC 2.7.11.1]
- RPS6KB1 (120241926): ribosomal protein S6 kinase beta-1 isoform X1 [K04688; EC 2.7.11.1]
- IGF1R (120233674): insulin-like growth factor 1 receptor isoform X1 [K05087; EC 2.7.10.1]
- MET (120223826): hepatocyte growth factor receptor isoform X1 [K05099; EC 2.7.10.1]
- 120221164: hepatocyte growth factor-like [K05460]
- HGF (120245413): hepatocyte growth factor [K05460]
- NFE2L2 (120222608): nuclear factor erythroid 2-related factor 2 isoform X1 [K05638]
- ACTB (120228024): actin, cytoplasmic 1 [K05692]
- ACTG1 (120228303): actin, cytoplasmic 2 [K05692]
- PLCG2 (120228197): 1-phosphatidylinositol 4,5-bisphosphate phosphodiesterase gamma-2 [K05859; EC 3.1.4.11]
- SHC1 (120244661): SHC-transforming protein 1 isoform X1 [K06279]
- RB1 (120220837): retinoblastoma-associated protein [K06618]
- E2F3 (120235248): transcription factor E2F3 isoform X1 [K06620]
- CDKN2A (120223233): cyclin-dependent kinase inhibitor 2A isoform X1 [K06621]
- CDKN1A (120233834): cyclin-dependent kinase inhibitor 1 [K06625]
- MTOR (120233604): serine/threonine-protein kinase mTOR [K07203; EC 2.7.11.1]
- KRAS (120223531): GTPase KRas [K07827]
- NRAS (120243068): GTPase NRas [K07828]
- TGFA (120236624): protransforming growth factor alpha isoform X1 [K08774]
- ARAF (120219872): serine/threonine-protein kinase A-Raf [K08845; EC 2.7.11.1]
- 120222123: casein kinase I-like [K08957; EC 2.7.11.1]
- CSNK1A1L (120234274): LOW QUALITY PROTEIN: casein kinase I [K08957; EC 2.7.11.1]
- CSNK1A1 (120236616): casein kinase I isoform X1 [K08957; EC 2.7.11.1]
- E2F2 (120232903): transcription factor E2F2 [K09389]
- GAB1 (120242435): GRB2-associated-binding protein 1 isoform X1 [K09593]
- DDB2 (120228475): DNA damage-binding protein 2 isoform X1 [K10140]
- KEAP1 (120244455): kelch-like ECH-associated protein 1 [K10456]
- TERT (120235625): telomerase reverse transcriptase isoform X1 [K11126; EC 2.7.7.49]
- ACTL6A (120246683): actin-like protein 6A isoform X1 [K11340]
- SMARCA2 (120230971): probable global transcription activator SNF2L2 [K11647; EC 5.6.2.-]
- SMARCA4 (120244485): transcription activator BRG1 isoform X1 [K11647; EC 5.6.2.-]
- SMARCB1 (120238817): SWI/SNF-related matrix-associated actin-dependent regulator of chromatin subfamily B member 1 isoform X1 [K11648]
- SMARCC2 (120219912): SWI/SNF complex subunit SMARCC2 isoform X1 [K11649]
- SMARCC1 (120229275): SWI/SNF complex subunit SMARCC1 [K11649]
- SMARCD3 (120230920): SWI/SNF-related matrix-associated actin-dependent regulator of chromatin subfamily D member 3 isoform X1 [K11650]
- SMARCD2 (120234187): SWI/SNF-related matrix-associated actin-dependent regulator of chromatin subfamily D member 2 [K11650]
- SMARCD1 (120237899): SWI/SNF-related matrix-associated actin-dependent regulator of chromatin subfamily D member 1 [K11650]
- 120223552: SWI/SNF-related matrix-associated actin-dependent regulator of chromatin subfamily E member 1-like [K11651]
- 120224247: SWI/SNF-related matrix-associated actin-dependent regulator of chromatin subfamily E member 1-like [K11651]
- SMARCE1 (120229012): SWI/SNF-related matrix-associated actin-dependent regulator of chromatin subfamily E member 1 isoform X1 [K11651]
- 120235522: SWI/SNF-related matrix-associated actin-dependent regulator of chromatin subfamily E member 1-like [K11651]
- 120235596: SWI/SNF-related matrix-associated actin-dependent regulator of chromatin subfamily E member 1-like [K11651]
- ACTL6B (120223677): actin-like protein 6B isoform X1 [K11652]
- ARID1A (120231175): AT-rich interactive domain-containing protein 1A isoform X1 [K11653]
- ARID1B (120233022): AT-rich interactive domain-containing protein 1B isoform X1 [K11653]
- BRD7 (120238207): bromodomain-containing protein 7 [K11723]
- PBRM1 (120239405): protein polybromo-1 isoform X1 [K11757]
- ARID2 (120239020): AT-rich interactive domain-containing protein 2 isoform X1 [K11765]
- TGFB1 (120243258): transforming growth factor beta-1 proprotein isoform X1 [K13375]
- TGFB2 (120221741): transforming growth factor beta-2 proprotein isoform X1 [K13376]
- TGFB3 (120231992): transforming growth factor beta-3 proprotein isoform X1 [K13377]
- IGF2 (120225512): insulin-like growth factor II isoform X1 [K13769]
- 120226895: insulin-like growth factor II isoform X1 [K13769]
- BAK1 (120238211): bcl-2 homologous antagonist/killer isoform X1 [K14021]
- SHC2 (120242345): SHC-transforming protein 2 isoform X1 [K17447]
- SHC3 (120237954): SHC-transforming protein 3 isoform X1 [K17448]
- SHC4 (120220858): SHC-transforming protein 4 [K17449]
- E2F1 (120242807): transcription factor E2F1 [K17454]
- PRKCB (120233260): protein kinase C beta type isoform X1 [K19662; EC 2.7.11.13]
- PRKCG (120239766): protein kinase C gamma type [K19663; EC 2.7.11.13]
- TXNRD3 (120221255): thioredoxin reductase 3 isoform X1 [K22182; EC 1.8.1.9]
- TXNRD2 (120238856): thioredoxin reductase 2, mitochondrial isoform X1 [K22182; EC 1.8.1.9]
- TXNRD1 (120245705): thioredoxin reductase 1, cytoplasmic isoform X1 [K22182; EC 1.8.1.9]
- PHF10 (120222973): BRG1-associated factor 45A [K22197]
- DPF1 (120220609): zinc finger protein neuro-d4/cer-d4 [K22198]
- DPF3 (120222216): zinc finger protein neuro-d4/cer-d4 [K22198]
- SMAD3 (120221278): mothers against decapentaplegic homolog 3 [K23605]
- GSTP1 (120233931): glutathione S-transferase P [K23790; EC 2.5.1.18]
- 120233937: glutathione S-transferase P [K23790; EC 2.5.1.18]
